Polypeptide chain elongation in Amphiprion ocellaris

Class: Protein biosynthesis. Proteins placed by automatic annotation (unreviewed entries).

Member: protein-synthesizing GTPase (EC 3.6.5.3). Genes: GFM1 (A0A3Q1ANC1)
  GTP + H2O = GDP + phosphate + H(+) [RHEA:19669]
